# Thiamine Pyrophosphate Biosynthesis (PW491503)

Organism: Parabacteroides johnsonii DSM 18315
Category: Metabolic
Propagated by homology from PW002028

## Summary
The biosynthesis of thiamin begins with a PRPP being degraded by reacting with a water molecule and an L-glutamine through a amidophosphoribosyl transferase resulting in the release of an L-glutamate, a diphosphate and a 5-phospho-beta-d-ribosylamine(PRA). The latter compound, PRA, is further degrade through a phosphoribosylamine glycine ligase by reacting with a glycine and an ATP. This reaction results in the release of a hydrogen ion, an ADP, a phosphate and a N1-(5-phospho-beta-d-ribosyl)glycinamide(GAR). GAR can be metabolized by two different phosphoribosylglycinamide formyltransferase. GAR reacts with a N10-formyl tetrahydrofolate, in this case 10-formyl-tetrahydrofolate mono-L-glutamate, through a phosphoribosylglycinamide formyltransferase 1 resulting in the release of a hydroge ion, a tetrahydrofolate and a N2-formyl-N1-(5-phospho-Beta-D-ribosyl)glycinamide(FGAR). On the other hand, GAR can react with a formate and an ATP molecule through a phosphoribosylglycinamide formyltransferase 2 resulting in a release of a ADP, a phosphate, a hydrogen ion and a FGAR. The FGAR compound gets degraded by interacting with a water molecule, an L-glutamine and an ATP molecule thorugh a phosphoribosylformylglycinamide synthase resulting in the release of a L-glutamate, a phosphate, an ADP molecule, a hydrogen ion and a 2-(formamido)-N1-(5-phopho-Beta-D-ribosyl)acetamidine (FGAM). This compound is further degraded by reacting with an ATP molecule through a phosphoribosylformylglycinamide cyclo-ligase resulting in the release of a phosphate, an ADP, a hydrogen ion and a 5-amino-1-(5-phospho-beta-d-ribosyl)imidazole (AIR). The AIR molecule is degraded by reacting with a S-adenosyl-L-methionine through a HMP-P synthase resulting in the release of 3 hydrogen ions, a carbon monoxide, a formate molecule, L-methionine, 5'-deoxyadenosine and 4- amino-2-methyl-5-phophomethylpyrimidine (HMP-P). This resulting compound is phosphorylated thorugh a ATP driven phosphohydroxymethylpyrimidine kinase resulting in the release of an ADP and 4-amino-2-methyl-5-diphosphomethylpyrimidine (HMP-PP). The resulting compound interacts with a thiazole tautomer and 2 hydrogen ion through a Thiamine phosphate synthase resulting in the release of a pyrophosphate, a carbon dioxide molecule and Thiamin phosphate. This compound is phosphorylated through an ATP driven thiamin monophosphate kinase resulting in a release of an ADP and a thiamin diphosphate.

## Compounds and other labels in the diagram
10-formyl-tetrahydrofolate mono-L-glutamate; 2-((2R,5Z)-2-Carboxy-4-methylthiazol-5(2H)-ylidene)ethyl phosphate; 2-(Formamido)-N1-(5-phospho-D-ribosyl)acetamidine; 4-amino-2-methyl-5-diphosphomethylpyrimidine; 4-amino-2-methyl-5-phosphomethylpyrimidine; 5'-Deoxyadenosine; 5'-Phosphoribosyl-N-formylglycinamide; 5-Aminoimidazole ribonucleotide; 5-Phosphoribosylamine; Adenosine diphosphate; Adenosine triphosphate; Carbon dioxide; Carbon monoxide; D-Glutamine; Formic acid; Glycine; Hydrogen Ion; L-Glutamic acid; L-Glutamine; L-Methionine; Magnesium; N1-(5-phospho-β-D-ribosyl)glycinamide; NADH; NADPH; Phosphate; Phosphoribosyl pyrophosphate; Potassium; Protein; Pyrophosphate; S-Adenosylmethionine; tetrahydropteroyl mono-L-glutamate; Thiamine monophosphate; Thiamine pyrophosphate; Water